# Tp2g29660 targets

Organism: Thellungiella parvula
Source: PlantRegMap
Method: promoter scan with the factor's binding motif, no further support

Genes with the motif in their promoter (383):
Tp1g00360, Tp1g00390, Tp1g00580, Tp1g01080, Tp1g01410, Tp1g01440, Tp1g02120, Tp1g02550, Tp1g04270, Tp1g05530, Tp1g06980, Tp1g08000, Tp1g08270, Tp1g09240, Tp1g09520, Tp1g10280, Tp1g10480, Tp1g10490, Tp1g10610, Tp1g10720, Tp1g11430, Tp1g11920, Tp1g13630, Tp1g14210, Tp1g15060,
Tp1g15400, Tp1g16870, Tp1g17350, Tp1g17720, Tp1g17820, Tp1g17830, Tp1g18330, Tp1g18660, Tp1g19420, Tp1g19500, Tp1g20360, Tp1g22160, Tp1g22510, Tp1g23120, Tp1g23400, Tp1g23410, Tp1g23430, Tp1g24230, Tp1g24260, Tp1g26640, Tp1g27040, Tp1g27580, Tp1g28360, Tp1g28650, Tp1g30140,
Tp1g30180, Tp1g30470, Tp1g31440, Tp1g32440, Tp1g34440, Tp1g34710, Tp1g35240, Tp1g35860, Tp1g36520, Tp1g36880, Tp1g37160, Tp1g37550, Tp1g37990, Tp1g38210, Tp1g40320, Tp1g41160, Tp1g41170, Tp1g41190, Tp1g41610, Tp2g00630, Tp2g01480, Tp2g04050, Tp2g04710, Tp2g05690, Tp2g06030,
Tp2g09370, Tp2g09970, Tp2g09980, Tp2g10290, Tp2g11210, Tp2g11680, Tp2g12700, Tp2g13410, Tp2g14370, Tp2g15320, Tp2g15870, Tp2g16020, Tp2g16690, Tp2g18390, Tp2g18430, Tp2g18610, Tp2g18710, Tp2g19580, Tp2g19650, Tp2g20320, Tp2g20620, Tp2g20630, Tp2g21240, Tp2g21840, Tp2g21870,
Tp2g21920, Tp2g21940, Tp2g22450, Tp2g24160, Tp2g24710, Tp2g25220, Tp2g25280, Tp2g25580, Tp2g26710, Tp2g27460, Tp2g27780, Tp2g28570, Tp2g28770, Tp2g29950, Tp2g30440, Tp2g30660, Tp3g00050, Tp3g00170, Tp3g00880, Tp3g01270, Tp3g01740, Tp3g01810, Tp3g02120, Tp3g02270, Tp3g02850,
Tp3g03050, Tp3g03090, Tp3g03490, Tp3g04790, Tp3g04970, Tp3g05460, Tp3g05690, Tp3g05910, Tp3g05970, Tp3g08230, Tp3g08240, Tp3g08360, Tp3g08610, Tp3g08770, Tp3g09380, Tp3g09500, Tp3g09510, Tp3g09700, Tp3g10100, Tp3g11440, Tp3g11900, Tp3g12060, Tp3g12380, Tp3g12470, Tp3g13310,
Tp3g14930, Tp3g15940, Tp3g16320, Tp3g16390, Tp3g16690, Tp3g16730, Tp3g17260, Tp3g17290, Tp3g17670, Tp3g17680, Tp3g18620, Tp3g18800, Tp3g18810, Tp3g21530, Tp3g21950, Tp3g22710, Tp3g22750, Tp3g22950, Tp3g23400, Tp3g24630, Tp3g28110, Tp3g28470, Tp3g28600, Tp3g29330, Tp3g31350,
Tp3g31380, Tp3g33200, Tp3g33600, Tp3g33700, Tp3g33710, Tp3g34050, Tp4g00790, Tp4g01850, Tp4g02190, Tp4g03060, Tp4g03290, Tp4g03510, Tp4g03720, Tp4g04970, Tp4g05710, Tp4g06310, Tp4g10180, Tp4g11280, Tp4g11290, Tp4g11390, Tp4g12640, Tp4g12760, Tp4g13700, Tp4g13840, Tp4g14550,
Tp4g16330, Tp4g17910, Tp4g18940, Tp4g19170, Tp4g19270, Tp4g21020, Tp4g21200, Tp4g21580, Tp4g22030, Tp4g22340, Tp4g22830, Tp4g22910, Tp4g23300, Tp4g24410, Tp4g24590, Tp4g25640, Tp4g25890, Tp4g26370, Tp4g26630, Tp4g28010, Tp4g28360, Tp4g28940, Tp5g00140, Tp5g00460, Tp5g00890,
Tp5g01210, Tp5g02720, Tp5g02960, Tp5g03020, Tp5g03060, Tp5g03190, Tp5g03730, Tp5g04430, Tp5g05300, Tp5g05310, Tp5g05560, Tp5g06010, Tp5g06080, Tp5g06770, Tp5g07760, Tp5g12220, Tp5g12710, Tp5g13040, Tp5g13190, Tp5g13200, Tp5g14040, Tp5g14500, Tp5g16180, Tp5g17620, Tp5g18250,
Tp5g20150, Tp5g21750, Tp5g22970, Tp5g24140, Tp5g26530, Tp5g28020, Tp5g28110, Tp5g28490, Tp5g28750, Tp5g28970, Tp5g29250, Tp5g29260, Tp5g29450, Tp5g29490, Tp5g32260, Tp5g32590, Tp5g32720, Tp5g32920, Tp5g33180, Tp5g34240, Tp5g35210, Tp5g35230, Tp5g35730, Tp6g00080, Tp6g01500,
Tp6g02080, Tp6g02090, Tp6g02370, Tp6g03080, Tp6g03130, Tp6g03460, Tp6g04230, Tp6g04440, Tp6g04870, Tp6g05090, Tp6g05410, Tp6g05700, Tp6g06580, Tp6g07330, Tp6g09370, Tp6g09480, Tp6g10230, Tp6g10790, Tp6g13340, Tp6g14630, Tp6g15530, Tp6g15590, Tp6g17120, Tp6g17340, Tp6g18130,
Tp6g19390, Tp6g19470, Tp6g19570, Tp6g19990, Tp6g21970, Tp6g22570, Tp6g22670, Tp6g23180, Tp6g24040, Tp6g24570, Tp6g25360, Tp6g25660, Tp6g27270, Tp6g28120, Tp6g28640, Tp6g28710, Tp6g30470, Tp6g30550, Tp6g31350, Tp6g31560, Tp6g32440, Tp6g32590, Tp6g35540, Tp6g36860, Tp6g36900,
Tp6g36910, Tp6g37160, Tp6g37230, Tp6g38100, Tp6g38110, Tp6g38260, Tp6g38310, Tp6g38660, Tp6g39220, Tp6g40540, Tp6g40770, Tp6g41160, Tp7g01380, Tp7g01960, Tp7g04360, Tp7g05910, Tp7g06520, Tp7g06870, Tp7g06890, Tp7g10330, Tp7g11550, Tp7g11680, Tp7g11890, Tp7g12110, Tp7g12120,
Tp7g13140, Tp7g13400, Tp7g13580, Tp7g14330, Tp7g14860, Tp7g15340, Tp7g15350, Tp7g15420, Tp7g17950, Tp7g18010, Tp7g18270, Tp7g19070, Tp7g19860, Tp7g19990, Tp7g21220, Tp7g22220, Tp7g22450, Tp7g23570, Tp7g23630, Tp7g23640, Tp7g23690, Tp7g23700, Tp7g24270, Tp7g24860, Tp7g25430,
Tp7g25850, Tp7g28690, Tp7g29210, Tp7g29810, Tp7g30270, Tp7g34900, Tp7g35280, Tp7g36420
